Pathway: Alanine, aspartate and glutamate metabolism - Dyella terrae
KEGG pathway dta00250
Organism: Dyella terrae (Prokaryotes > Bacteria > other Gammaproteobacteria > Dyella)
The steps and any description are KEGG's general ones. This genome's genes are matched to them by orthology.
Class: Metabolism > Amino acid metabolism

## Reactions
* 4-Aminobutanoate <=> Succinate semialdehyde. 4-Aminobutanoate + 2-Oxoglutarate <=> Succinate semialdehyde + L-Glutamate (R01648, EC 2.6.1.19). Catalysed by 4-aminobutyrate aminotransferase / (S)-3-amino-2-methylpropionate transaminase / 5-aminovalerate transaminase: DYST_01819.
* L-Glutamate <=> Ammonia + 2-Oxoglutarate. L-Glutamate + NAD+ + H2O <=> 2-Oxoglutarate + Ammonia + NADH + H+ (R00243, EC 1.4.1.2). Catalysed by glutamate dehydrogenase: DYST_01469.
* L-Glutamate <=> Ammonia + 2-Oxoglutarate. L-Glutamate + NADP+ + H2O <=> 2-Oxoglutarate + Ammonia + NADPH + H+ (R00248, EC 1.4.1.13). Catalysed by glutamate synthase (NADPH) large chain: DYST_02547; glutamate synthase (NADPH) small chain: DYST_02546.
* L-Glutamine + 2-Oxoglutarate => L-Glutamate. 2 L-Glutamate + NADP+ <=> L-Glutamine + 2-Oxoglutarate + NADPH + H+ (R00114, EC 1.4.1.13). Catalysed by glutamate synthase (NADPH) large chain: DYST_02547; glutamate synthase (NADPH) small chain: DYST_02546.
* L-Glutamate => L-Glutamine. ATP + L-Glutamate + Ammonia <=> ADP + Orthophosphate + L-Glutamine (R00253, EC 6.3.1.2). Catalysed by glutamine synthetase: DYST_03025.
* L-Glutamine => Ammonia + L-Glutamate. L-Glutamine + H2O <=> L-Glutamate + Ammonia (R00256, EC 3.5.1.2, 6.3.5.5). Catalysed by glutaminase: DYST_01396; carbamoyl-phosphate synthase large subunit: DYST_00109; carbamoyl-phosphate synthase small subunit: DYST_00108.
* L-Glutamine => Carbamoyl phosphate. 2 ATP + L-Glutamine + HCO3- + H2O <=> 2 ADP + Orthophosphate + L-Glutamate + Carbamoyl phosphate (R00575, EC 6.3.5.5). Catalysed by carbamoyl-phosphate synthase large subunit: DYST_00109; carbamoyl-phosphate synthase small subunit: DYST_00108.
* 2-Oxoglutaramate => 2-Oxoglutarate. 2-Oxoglutaramate + H2O <=> 2-Oxoglutarate + Ammonia (R00269, EC 3.5.1.3). Catalysed by omega-amidase: DYST_00249.
* L-Glutamine => D-Glucosamine 6-phosphate. L-Glutamine + D-Fructose 6-phosphate <=> L-Glutamate + D-Glucosamine 6-phosphate (R00768, EC 2.6.1.16). Catalysed by glutamine---fructose-6-phosphate transaminase (isomerizing): DYST_02143, DYST_02857.
* L-Glutamine => 5-Phosphoribosylamine. 5-Phosphoribosylamine + Diphosphate + L-Glutamate <=> L-Glutamine + 5-Phospho-alpha-D-ribose 1-diphosphate + H2O (R01072, EC 2.4.2.14). Catalysed by amidophosphoribosyltransferase: DYST_01105.
* (S)-1-Pyrroline-5-carboxylate <=> L-Glutamate. (S)-1-Pyrroline-5-carboxylate + NAD+ + 2 H2O <=> L-Glutamate + NADH + H+ (R00707, EC 1.2.1.88). Catalysed by RHH-type transcriptional regulator, proline utilization regulon repressor / proline dehydrogenase / delta 1-pyrroline-5-carboxylate dehydrogenase: DYST_03458.
* (S)-1-Pyrroline-5-carboxylate <=> L-Glutamate. (S)-1-Pyrroline-5-carboxylate + NADP+ + 2 H2O <=> L-Glutamate + NADPH + H+ (R00708, EC 1.2.1.88). Catalysed by RHH-type transcriptional regulator, proline utilization regulon repressor / proline dehydrogenase / delta 1-pyrroline-5-carboxylate dehydrogenase: DYST_03458.
* L-Alanine <=> Pyruvate. L-Alanine + 2-Oxoglutarate <=> Pyruvate + L-Glutamate (R00258, EC 2.6.1.2). Catalysed by alanine-synthesizing transaminase: DYST_03582.
* Pyruvate => L-Alanine. L-Alanine + NAD+ + H2O <=> Pyruvate + Ammonia + NADH + H+ (R00396, EC 1.4.1.1). Catalysed by alanine dehydrogenase: DYST_00812.
* 2-Oxosuccinamate => Oxaloacetate. 2-Oxosuccinamate + H2O <=> Oxaloacetate + Ammonia (R00348, EC 3.5.1.3). Catalysed by omega-amidase: DYST_00249.
* L-Aspartate <=> Oxaloacetate. L-Aspartate + 2-Oxoglutarate <=> Oxaloacetate + L-Glutamate (R00355, EC 2.6.1.1). Catalysed by aspartate aminotransferase: DYST_01341.
* L-Asparagine => L-Aspartate. L-Asparagine + H2O <=> L-Aspartate + Ammonia (R00485, EC 3.5.1.1). Catalysed by L-asparaginase: DYST_04372; L-asparaginase / beta-aspartyl-peptidase: DYST_02011.
* L-Aspartate <=> L-Asparagine. ATP + L-Aspartate + L-Glutamine + H2O <=> AMP + Diphosphate + L-Asparagine + L-Glutamate (R00578, EC 6.3.5.4). Catalysed by asparagine synthase (glutamine-hydrolysing): DYST_00373, DYST_00564.
* L-Aspartate => N6-(1,2-Dicarboxyethyl)-AMP. GTP + IMP + L-Aspartate <=> GDP + Orthophosphate + N6-(1,2-Dicarboxyethyl)-AMP (R01135, EC 6.3.4.4). Catalysed by adenylosuccinate synthase: DYST_01306.
* N6-(1,2-Dicarboxyethyl)-AMP => Fumarate. N6-(1,2-Dicarboxyethyl)-AMP <=> Fumarate + AMP (R01083, EC 4.3.2.2). Catalysed by adenylosuccinate lyase: DYST_00038.
* L-Aspartate => N-Carbamoyl-L-aspartate. Carbamoyl phosphate + L-Aspartate <=> Orthophosphate + N-Carbamoyl-L-aspartate (R01397, EC 2.1.3.2). Catalysed by aspartate carbamoyltransferase catalytic subunit: DYST_02042.
* L-Aspartate => N-(L-Arginino)succinate. ATP + L-Citrulline + L-Aspartate <=> AMP + Diphosphate + N-(L-Arginino)succinate (R01954, EC 6.3.4.5). Catalysed by argininosuccinate synthase: DYST_01679.
* N-(L-Arginino)succinate => Fumarate. N-(L-Arginino)succinate <=> Fumarate + L-Arginine (R01086, EC 4.3.2.1). Catalysed by argininosuccinate lyase: DYST_01674.
